Organism: Streptomyces jeddahensis. Proteins placed by automatic annotation (unreviewed entries).

Member: aldose 1-epimerase (EC 5.1.3.3). Genes: mro_1 (STSP_68040, A0A177HFR0), mro_2 (STSP_68200, A0A177HFX5)
  alpha-D-glucose = beta-D-glucose [RHEA:10264]

Pathway: hexose metabolism (carbohydrate metabolism) in Streptomyces jeddahensis.
